# Multi-process regulation > pyrophosphate homeostasis > plastidial pyrophosphatase

Organism: Triticum turgidum
Source: MapMan bin assignment (PLAZA 5.0)

Genes assigned to this bin (2):
- TRITD6Av1G198630
- TRITD6Bv1G193100

Identifier: 27.6.2
Parent bin: Multi-process regulation > pyrophosphate homeostasis
